Organism: Oryza punctata

Inferred computationally, by protein orthology, from the curated rice pathway; names of forms and residue numbers follow that pathway's proteins.

Steps, following the curated links (steps without a link are placed after those that make their inputs):

1. Conversion of InsP3 into InsP4
I(3,4,6)P3 + ATP => I(3,4,5,6)P4 + ADP
Takes place in: cytosol
Catalysed by: ITPK, inositol-1,3,4-trisphosphate 5-kinase activity (EC 2.7.1.159)
Where:
  I(3,4,6)P3 = 1D-myo-inositol 3,4,6-trisphosphate
  I(3,4,5,6)P4 = 1D-myo-inositol 3,4,5,6-tetrakisphosphate(8-)
  ITPK = any of OPUNC10G00230, OPUNC03G09010, OPUNC03G29770, OPUNC02G14440, OPUNC10G17990, OPUNC09G15050
Leads to: step 2

2. Conversion of InsP4 into InsP5
I(3,4,5,6)P4 + ATP => I(1,3,4,5,6)P5 + ADP
Takes place in: cytosol
Catalysed by: ITPK, inositol-3,4,5,6-tetrakisphosphate 1-kinase activity (EC 2.7.1.134)
Where:
  I(1,3,4,5,6)P5 = myo-inositol 1,3,4,5,6-pentakisphosphate(10-)
Leads to: step 3

3. Conversion of InsP5 to phytate
I(1,3,4,5,6)P5 + ATP => IP6 + ADP
Takes place in: cytosol
Catalysed by: OPUNC02G16670, inositol-1,2,3,4,6-pentakisphosphate 5-kinase activity (EC 2.7.1.140)
Where:
  IP6 = myo-inositol hexakisphosphate(12-)

4. Conversion of Glu-6P into Inositol-3P
Glc6P => I3P
Takes place in: cytosol
Catalysed by: OPUNC03G06510, inositol-3-phosphate synthase activity (EC 5.5.1.4)
Where:
  Glc6P = D-glucopyranose 6-phosphate
  I3P = 1D-myo-inositol 3-phosphate
Leads to: step 5

5. Conversion of Inositol-3P into InsP2
I3P + ATP => I(3,4)P2 + ADP
Takes place in: cytosol
Catalysed by: OPUNC02G34650, obsolete 2-phosphoglycerate kinase activity (EC 2.7.2)
Where:
  I(3,4)P2 = 1D-myo-inositol 3,4-bisphosphate

6. Conversion of Inositol-3P into Myo-Inositol
I3P + H2O => Ins + Pi
Takes place in: cytosol
Catalysed by: OPUNC03G22690, inositol monophosphate 1-phosphatase activity (EC 3.1.3.25)
Where:
  Ins = myo-inositol

Participating genes (10): OPUNC02G14440, OPUNC02G16670, OPUNC02G34650, OPUNC03G06510, OPUNC03G09010, OPUNC03G22690, OPUNC03G29770, OPUNC09G15050, OPUNC10G00230, OPUNC10G17990

Name of the pathway: Phytic acid biosynthesis (lipid-independent)
Plant Reactome R-OPU-1119434; GO: obsolete myo-inositol hexakisphosphate biosynthetic process, lipid-independent (GO:0033548)

Parent pathway: Phytic acid biosynthesis